Organism: Paenibacillus lycopersici. Proteins placed by automatic annotation (unreviewed entries).

Sub-pathway: prephenate from chorismate
Step 1 of 1: chorismate mutase (EC 5.4.99.5). Genes: aroH (GXP70_11750, A0A6C0FWW6)
  chorismate = prephenate [RHEA:13897]

Pathway: prephenate biosynthesis (metabolic intermediate biosynthesis) in Paenibacillus lycopersici.
